Organism: Agathobacter rectalis ATCC 33656, genome GCF_000020605.1 (Clostridia); 1 of 5 orthologous groups of one pathway present.

- Lpd, Dihydrolipoyl dehydrogenase (COG1249; EC 1.8.1.4): EUBREC_RS12785 (WP_012743604.1, 666 aa)
  N(6)-[(R)-dihydrolipoyl]-L-lysyl-[protein] + NAD(+) = N(6)-[(R)-lipoyl]-L-lysyl-[protein] + NADH + H(+)
Not found in this genome: GcvP1 (COG0403), GcvP2 (COG1003), GcvT (COG0404), GcvH (COG0509)

Pathway or system: Glycine cleavage.
